Hydrogen sulfide biosynthesis in Peltaster fructicola

Class: Sulfur metabolism. Proteins placed by automatic annotation (unreviewed entries).

Sub-pathway: sulfite from sulfate
Step 1 of 3: sulfate adenylyltransferase (EC 2.7.7.4); adenylyl-sulfate kinase (EC 2.7.1.25). Genes: MET3 (AMS68_004349, A0A6H0XVN9)
  sulfate + ATP + H(+) = adenosine 5'-phosphosulfate + diphosphate [RHEA:18133]
  adenosine 5'-phosphosulfate + ATP = 3'-phosphoadenylyl sulfate + ADP + H(+) [RHEA:24152]
Step 2 of 3: adenylyl-sulfate kinase (EC 2.7.1.25). Genes: AMS68_007366 (A0A6H0Y4T1)
  adenosine 5'-phosphosulfate + ATP = 3'-phosphoadenylyl sulfate + ADP + H(+) [RHEA:24152]
